MapMan bin: Protein biosynthesis > organelle machinery > plastidial ribosome > large ribosomal subunit proteome
Species: Brachypodium distachyon
Database: MapMan bin assignment (PLAZA 5.0)
Identifier: 17.7.2.1
Parent bin: Protein biosynthesis > organelle machinery > plastidial ribosome
Child terms with annotated genes: Protein biosynthesis > organelle machinery > plastidial ribosome > large ribosomal subunit proteome > component psRPL1 (1); Protein biosynthesis > organelle machinery > plastidial ribosome > large ribosomal subunit proteome > component psRPL12 (1); Protein biosynthesis > organelle machinery > plastidial ribosome > large ribosomal subunit proteome > component psRPL13 (1); Protein biosynthesis > organelle machinery > plastidial ribosome > large ribosomal subunit proteome > component psRPL14 (2); Protein biosynthesis > organelle machinery > plastidial ribosome > large ribosomal subunit proteome > component psRPL15 (1); Protein biosynthesis > organelle machinery > plastidial ribosome > large ribosomal subunit proteome > component psRPL17 (1); Protein biosynthesis > organelle machinery > plastidial ribosome > large ribosomal subunit proteome > component psRPL18 (1); Protein biosynthesis > organelle machinery > plastidial ribosome > large ribosomal subunit proteome > component psRPL19 (1); Protein biosynthesis > organelle machinery > plastidial ribosome > large ribosomal subunit proteome > component psRPL20 (1); Protein biosynthesis > organelle machinery > plastidial ribosome > large ribosomal subunit proteome > component psRPL21 (1); Protein biosynthesis > organelle machinery > plastidial ribosome > large ribosomal subunit proteome > component psRPL22 (2); Protein biosynthesis > organelle machinery > plastidial ribosome > large ribosomal subunit proteome > component psRPL23 (5); Protein biosynthesis > organelle machinery > plastidial ribosome > large ribosomal subunit proteome > component psRPL24 (1); Protein biosynthesis > organelle machinery > plastidial ribosome > large ribosomal subunit proteome > component psRPL27 (1); Protein biosynthesis > organelle machinery > plastidial ribosome > large ribosomal subunit proteome > component psRPL28 (1); Protein biosynthesis > organelle machinery > plastidial ribosome > large ribosomal subunit proteome > component psRPL29 (1); Protein biosynthesis > organelle machinery > plastidial ribosome > large ribosomal subunit proteome > component psRPL31 (1); Protein biosynthesis > organelle machinery > plastidial ribosome > large ribosomal subunit proteome > component psRPL32 (3); Protein biosynthesis > organelle machinery > plastidial ribosome > large ribosomal subunit proteome > component psRPL33 (4); Protein biosynthesis > organelle machinery > plastidial ribosome > large ribosomal subunit proteome > component psRPL34 (2); Protein biosynthesis > organelle machinery > plastidial ribosome > large ribosomal subunit proteome > component psRPL3 (1); Protein biosynthesis > organelle machinery > plastidial ribosome > large ribosomal subunit proteome > component psRPL35 (1); Protein biosynthesis > organelle machinery > plastidial ribosome > large ribosomal subunit proteome > component psPSRP5 (1); Protein biosynthesis > organelle machinery > plastidial ribosome > large ribosomal subunit proteome > component psPSRP6 (1); Protein biosynthesis > organelle machinery > plastidial ribosome > large ribosomal subunit proteome > component psRPL4 (1); Protein biosynthesis > organelle machinery > plastidial ribosome > large ribosomal subunit proteome > component psRPL5 (1); Protein biosynthesis > organelle machinery > plastidial ribosome > large ribosomal subunit proteome > component psRPL6 (1); Protein biosynthesis > organelle machinery > plastidial ribosome > large ribosomal subunit proteome > component psRPL9 (1); Protein biosynthesis > organelle machinery > plastidial ribosome > large ribosomal subunit proteome > component psRPL10 or mtRPL10 (2); Protein biosynthesis > organelle machinery > plastidial ribosome > large ribosomal subunit proteome > component psRPL11 (1)

Protein biosynthesis > organelle machinery > plastidial ribosome > large ribosomal subunit proteome > component psRPL1 (1):
LOC100842737

Protein biosynthesis > organelle machinery > plastidial ribosome > large ribosomal subunit proteome > component psRPL12 (1):
LOC100846704

Protein biosynthesis > organelle machinery > plastidial ribosome > large ribosomal subunit proteome > component psRPL13 (1):
LOC100835720

Protein biosynthesis > organelle machinery > plastidial ribosome > large ribosomal subunit proteome > component psRPL14 (2):
- Bradi3g27300
- Bradi1g05772

Protein biosynthesis > organelle machinery > plastidial ribosome > large ribosomal subunit proteome > component psRPL15 (1):
- LOC100827203 (50S ribosomal protein L15, chloroplastic)

Protein biosynthesis > organelle machinery > plastidial ribosome > large ribosomal subunit proteome > component psRPL17 (1):
LOC100843749

Protein biosynthesis > organelle machinery > plastidial ribosome > large ribosomal subunit proteome > component psRPL18 (1):
LOC100822205

Protein biosynthesis > organelle machinery > plastidial ribosome > large ribosomal subunit proteome > component psRPL19 (1):
- LOC100842552 (50S ribosomal protein L19-2, chloroplastic)

Protein biosynthesis > organelle machinery > plastidial ribosome > large ribosomal subunit proteome > component psRPL20 (1):
- Bradi1g05746

Protein biosynthesis > organelle machinery > plastidial ribosome > large ribosomal subunit proteome > component psRPL21 (1):
LOC100839612

Protein biosynthesis > organelle machinery > plastidial ribosome > large ribosomal subunit proteome > component psRPL22 (2):
Bradi1g05794, rpl22

Protein biosynthesis > organelle machinery > plastidial ribosome > large ribosomal subunit proteome > component psRPL23 (5):
Bradi1g05826, Bradi5g10969, Bradi3g18419, Bradi1g32456, Bradi3g18886

Protein biosynthesis > organelle machinery > plastidial ribosome > large ribosomal subunit proteome > component psRPL24 (1):
LOC100821284

Protein biosynthesis > organelle machinery > plastidial ribosome > large ribosomal subunit proteome > component psRPL27 (1):
- LOC100827049 (50S ribosomal protein L27, chloroplastic)

Protein biosynthesis > organelle machinery > plastidial ribosome > large ribosomal subunit proteome > component psRPL28 (1):
- Bradi2g40040

Protein biosynthesis > organelle machinery > plastidial ribosome > large ribosomal subunit proteome > component psRPL29 (1):
- LOC100822960 (50S ribosomal protein L29, chloroplastic)

Protein biosynthesis > organelle machinery > plastidial ribosome > large ribosomal subunit proteome > component psRPL31 (1):
LOC100845083

Protein biosynthesis > organelle machinery > plastidial ribosome > large ribosomal subunit proteome > component psRPL32 (3):
Bradi4g23358, Bradi2g07775, Bradi1g26403

Protein biosynthesis > organelle machinery > plastidial ribosome > large ribosomal subunit proteome > component psRPL33 (4):
- Bradi1g05749
- Bradi4g17790
- Bradi5g13944
- rpl33 (ribosomal protein L33)

Protein biosynthesis > organelle machinery > plastidial ribosome > large ribosomal subunit proteome > component psRPL34 (2):
- LOC100845574 (50S ribosomal protein L34, chloroplastic)
- LOC100840922 (50S ribosomal protein L34, chloroplastic)

Protein biosynthesis > organelle machinery > plastidial ribosome > large ribosomal subunit proteome > component psRPL3 (1):
- LOC100835651 (50S ribosomal protein L3, chloroplastic)

Protein biosynthesis > organelle machinery > plastidial ribosome > large ribosomal subunit proteome > component psRPL35 (1):
LOC100839673

Protein biosynthesis > organelle machinery > plastidial ribosome > large ribosomal subunit proteome > component psPSRP5 (1):
LOC100845895

Protein biosynthesis > organelle machinery > plastidial ribosome > large ribosomal subunit proteome > component psPSRP6 (1):
LOC100842486

Protein biosynthesis > organelle machinery > plastidial ribosome > large ribosomal subunit proteome > component psRPL4 (1):
LOC100845528

Protein biosynthesis > organelle machinery > plastidial ribosome > large ribosomal subunit proteome > component psRPL5 (1):
LOC100837519

Protein biosynthesis > organelle machinery > plastidial ribosome > large ribosomal subunit proteome > component psRPL6 (1):
- LOC100831674 (50S ribosomal protein L6, chloroplastic)

Protein biosynthesis > organelle machinery > plastidial ribosome > large ribosomal subunit proteome > component psRPL9 (1):
- LOC100845905 (50S ribosomal protein L9, chloroplastic)

Protein biosynthesis > organelle machinery > plastidial ribosome > large ribosomal subunit proteome > component psRPL10 or mtRPL10 (2):
- LOC100829194 (50S ribosomal protein L10, chloroplastic)
- LOC100840045 (50S ribosomal protein L10, chloroplastic)

Protein biosynthesis > organelle machinery > plastidial ribosome > large ribosomal subunit proteome > component psRPL11 (1):
- LOC100841775 (50S ribosomal protein L11, chloroplastic)
